Peptidoglycan biosynthesis in Chlorobium limicola

Class: Cell wall biogenesis. Proteins placed by automatic annotation (unreviewed entries).

Member: D-alanine--D-alanine ligase (EC 6.3.2.4). Genes: ddl (ASB62_10115, A0A117MJ50)
  2 D-alanine + ATP = D-alanyl-D-alanine + ADP + phosphate + H(+) [RHEA:11224]
Member: UDP-N-acetylmuramate dehydrogenase (EC 1.3.1.98). Genes: murB (ASB62_06295, A0A101JHP7)
  UDP-N-acetyl-alpha-D-muramate + NADP(+) = UDP-N-acetyl-3-O-(1-carboxyvinyl)-alpha-D-glucosamine + NADPH + H(+) [RHEA:12248]
Member: UDP-N-acetylglucosamine 1-carboxyvinyltransferase (EC 2.5.1.7). Genes: murA (ASB62_06280, A0A101JHY4)
  phosphoenolpyruvate + UDP-N-acetyl-alpha-D-glucosamine = UDP-N-acetyl-3-O-(1-carboxyvinyl)-alpha-D-glucosamine + phosphate [RHEA:18681]
Member: peptidoglycan glycosyltransferase (EC 2.4.99.28). Genes: rodA (ASB62_04140, A0A101JP19), mtgA (ASB62_03000, A0A101JQM9)
  [GlcNAc-(1->4)-Mur2Ac(oyl-L-Ala-gamma-D-Glu-L-Lys-D-Ala-D-Ala)](n)-di-trans,octa-cis-undecaprenyl diphosphate + beta-D-GlcNAc-(1->4)-Mur2Ac(oyl-L-Ala-gamma-D-Glu-L-Lys-D-Ala-D-Ala)-di-trans,octa-cis-undecaprenyl diphosphate = [GlcNAc-(1->4)-Mur2Ac(oyl-L-Ala-gamma-D-Glu-L-Lys-D-Ala-D-Ala)](n+1)-di-trans,octa-cis-undecaprenyl diphosphate + di-trans,octa-cis-undecaprenyl diphosphate + H(+) [RHEA:23708]
Member: UDP-N-acetylmuramoyl-tripeptide--D-alanyl-D-alanine ligase (EC 6.3.2.10). Genes: murF (ASB62_06665, A0A117MMD0)
  D-alanyl-D-alanine + UDP-N-acetyl-alpha-D-muramoyl-L-alanyl-gamma-D-glutamyl-meso-2,6-diaminopimelate + ATP = UDP-N-acetyl-alpha-D-muramoyl-L-alanyl-gamma-D-glutamyl-meso-2,6-diaminopimeloyl-D-alanyl-D-alanine + ADP + phosphate + H(+) [RHEA:28374]
Member: phospho-N-acetylmuramoyl-pentapeptide-transferase (EC 2.7.8.13). Genes: mraY (ASB62_06660, A0A117MMD6)
  UDP-N-acetyl-alpha-D-muramoyl-L-alanyl-gamma-D-glutamyl-meso-2,6-diaminopimeloyl-D-alanyl-D-alanine + di-trans,octa-cis-undecaprenyl phosphate = di-trans,octa-cis-undecaprenyl diphospho-N-acetyl-alpha-D-muramoyl-L-alanyl-D-glutamyl-meso-2,6-diaminopimeloyl-D-alanyl-D-alanine + UMP [RHEA:28386]
Member: undecaprenyldiphospho-muramoylpentapeptide beta-N-acetylglucosaminyltransferase (EC 2.4.1.227). Genes: murG (ASB62_07955, A0A101J7I8)
  di-trans,octa-cis-undecaprenyl diphospho-N-acetyl-alpha-D-muramoyl-L-alanyl-D-glutamyl-meso-2,6-diaminopimeloyl-D-alanyl-D-alanine + UDP-N-acetyl-alpha-D-glucosamine = di-trans,octa-cis-undecaprenyl diphospho-[N-acetyl-alpha-D-glucosaminyl-(1->4)]-N-acetyl-alpha-D-muramoyl-L-alanyl-D-glutamyl-meso-2,6-diaminopimeloyl-D-alanyl-D-alanine + UDP + H(+) [RHEA:31227]
Other members. Genes: ASB62_06730 (A0A101JEA9), ASB62_06670 (A0A117MMC9), ASB62_01275 (A0A124GAP2)
